Pathway: D-Amino acid metabolism - Mycobacterium dioxanotrophicus
KEGG pathway mdx00470
Organism: Mycobacterium dioxanotrophicus (Prokaryotes > Bacteria > Actinomycetota > Mycobacterium)
Genes are placed on KEGG's reference pathway by orthology. The organism may not use every step.
Class: Metabolism > Metabolism of other amino acids

Reactions:
* 2,5-Dioxopentanoate => 2-Oxoglutarate. 2,5-Dioxopentanoate + NADP+ + H2O <=> 2-Oxoglutarate + NADPH + H+ (R00264, EC 1.2.1.26). Catalysed by 2,5-dioxopentanoate dehydrogenase: BTO20_21535.
* D-Arginine => D-Ornithine. D-Arginine + H2O <=> D-Ornithine + Urea (R02458, EC 3.5.3.10). Catalysed by guanidinobutyrase / D-arginase: BTO20_17680, BTO20_01005, BTO20_32620.
* L-Alanine <=> D-Alanine (R00401, EC 5.1.1.1). Catalysed by alanine racemase: BTO20_27590.
* D-Alanine => D-Alanyl-D-alanine. ATP + 2 D-Alanine <=> ADP + Orthophosphate + D-Alanyl-D-alanine (R01150, EC 6.3.2.4). Catalysed by D-alanine-D-alanine ligase: BTO20_23370.
* D-Glutamine => D-Glutamate. D-Glutamine + H2O <=> D-Glutamate + Ammonia (R01579, EC 3.5.1.2). Catalysed by phosphoribosylformylglycinamidine synthase subunit PurQ / glutaminase: BTO20_30665.
* D-Glutamate => UDP-N-acetylmuramoyl-L-alanyl-D-glutamate. ATP + UDP-N-acetylmuramoyl-L-alanine + D-Glutamate <=> ADP + Orthophosphate + UDP-N-acetylmuramoyl-L-alanyl-D-glutamate (R02783, EC 6.3.2.9). Catalysed by UDP-N-acetylmuramoylalanine--D-glutamate ligase: BTO20_13615.
* N-Acetyl-D-glutamate <=> N-Acetyl-L-glutamate (R13097, EC 5.1.1.25). Catalysed by L-Ala-D/L-Glu epimerase / N-acetyl-D-glutamate racemase: BTO20_25625.
* L-Glutamate <=> D-Glutamate (R00260, EC 5.1.1.3). Catalysed by glutamate racemase: BTO20_10035, BTO20_07965.
* D-Phenylalanine => Phenylpyruvate. D-Phenylalanine + H2O + Quinone <=> Phenylpyruvate + Ammonia + Hydroquinone (R01374, EC 1.4.5.1). Catalysed by D-amino-acid dehydrogenase: BTO20_02930, BTO20_07915.
* L-Proline <=> D-Proline (R01255, EC 5.1.1.4). Catalysed by proline racemase: BTO20_28805.
* LL-2,6-Diaminoheptanedioate <=> meso-2,6-Diaminoheptanedioate (R02735, EC 5.1.1.7). Catalysed by diaminopimelate epimerase: BTO20_21980.
* meso-2,6-Diaminoheptanedioate => L-Lysine. meso-2,6-Diaminoheptanedioate <=> L-Lysine + CO2 (R00451, EC 4.1.1.20). Catalysed by diaminopimelate decarboxylase: BTO20_09785, BTO20_15330, BTO20_07645.
